Organism: Miscanthus sinensis
Source: MapMan bin assignment (PLAZA 5.0)

Genes assigned to this bin (2):
- Misin05G171800
- Misin06G168300

MapMan bin: Nucleotide metabolism > pyrimidines > de novo biosynthesis > carbamoyl phosphate synthetase heterodimer > large subunit
Identifier: 6.2.1.1.1
Parent bin: Nucleotide metabolism > pyrimidines > de novo biosynthesis > carbamoyl phosphate synthetase heterodimer
